MapMan bin: Vesicle trafficking > Golgi-ER retrograde trafficking > vesicle tethering > DSL1 tethering complex
Species: Eragrostis curvula
Database: MapMan bin assignment (PLAZA 5.0)
Identifier: 22.2.3.2
Parent bin: Vesicle trafficking > Golgi-ER retrograde trafficking > vesicle tethering
Child terms with annotated genes: Vesicle trafficking > Golgi-ER retrograde trafficking > vesicle tethering > DSL1 tethering complex > component MAG2 (1); Vesicle trafficking > Golgi-ER retrograde trafficking > vesicle tethering > DSL1 tethering complex > component MIP1 (1); Vesicle trafficking > Golgi-ER retrograde trafficking > vesicle tethering > DSL1 tethering complex > component MIP2 (2); Vesicle trafficking > Golgi-ER retrograde trafficking > vesicle tethering > DSL1 tethering complex > component MIP3 (2)

Vesicle trafficking > Golgi-ER retrograde trafficking > vesicle tethering > DSL1 tethering complex > component MAG2 (1):
EJB05_20042

Vesicle trafficking > Golgi-ER retrograde trafficking > vesicle tethering > DSL1 tethering complex > component MIP1 (1):
EJB05_27161

Vesicle trafficking > Golgi-ER retrograde trafficking > vesicle tethering > DSL1 tethering complex > component MIP2 (2):
EJB05_02930, EJB05_02959

Vesicle trafficking > Golgi-ER retrograde trafficking > vesicle tethering > DSL1 tethering complex > component MIP3 (2):
EJB05_29233 EJB05_50213
